D-Amino acid metabolism - Gordonia sihwensis
KEGG pathway gsi00470
Organism: Gordonia sihwensis (Prokaryotes > Bacteria > Actinomycetota > Gordonia)
The steps and any description are KEGG's general ones. This genome's genes are matched to them by orthology.
Class: Metabolism > Metabolism of other amino acids

Reactions:
  D-Arginine => 5-Guanidino-2-oxopentanoate. D-Arginine + Acceptor + H2O <=> 5-Guanidino-2-oxopentanoate + Ammonia + Reduced acceptor (R11018, EC 1.4.99.6). Catalysed by D-arginine dehydrogenase: P5P27_19790.
  D-Arginine => D-Ornithine. D-Arginine + H2O <=> D-Ornithine + Urea (R02458, EC 3.5.3.10). Catalysed by guanidinobutyrase / D-arginase: speB (P5P27_09975).
  L-Alanine <=> D-Alanine (R00401, EC 5.1.1.1). Catalysed by alanine racemase: alr (P5P27_04830).
  D-Alanine => D-Alanyl-D-alanine. ATP + 2 D-Alanine <=> ADP + Orthophosphate + D-Alanyl-D-alanine (R01150, EC 6.3.2.4). Catalysed by D-alanine-D-alanine ligase: P5P27_00450.
  D-Glutamine => D-Glutamate. D-Glutamine + H2O <=> D-Glutamate + Ammonia (R01579, EC 3.5.1.2). Catalysed by glutaminase: P5P27_14250, glsA (P5P27_16810); phosphoribosylformylglycinamidine synthase subunit PurQ / glutaminase: purQ (P5P27_16000).
  D-Glutamate => UDP-N-acetylmuramoyl-L-alanyl-D-glutamate. ATP + UDP-N-acetylmuramoyl-L-alanine + D-Glutamate <=> ADP + Orthophosphate + UDP-N-acetylmuramoyl-L-alanyl-D-glutamate (R02783, EC 6.3.2.9). Catalysed by UDP-N-acetylmuramoylalanine--D-glutamate ligase: murD (P5P27_11280).
  L-Glutamate <=> D-Glutamate (R00260, EC 5.1.1.3). Catalysed by glutamate racemase: murI (P5P27_06040).
  LL-2,6-Diaminoheptanedioate <=> meso-2,6-Diaminoheptanedioate (R02735, EC 5.1.1.7). Catalysed by diaminopimelate epimerase: dapF (P5P27_08085).
  meso-2,6-Diaminoheptanedioate => L-Lysine. meso-2,6-Diaminoheptanedioate <=> L-Lysine + CO2 (R00451, EC 4.1.1.20). Catalysed by diaminopimelate decarboxylase: lysA (P5P27_05800).
